# Cell cycle organisation > mitosis and meiosis > meiotic recombination > meiotic double strand break processing > MRE11-RAD50-NBS1 (MRN) complex > component RAD50

Organism: Brachypodium distachyon
Source: MapMan bin assignment (PLAZA 5.0)

Genes assigned to this bin (1):
- LOC100845007 (DNA repair protein RAD50)

Identifier: 13.3.5.3.1.2
Parent bin: Cell cycle organisation > mitosis and meiosis > meiotic recombination > meiotic double strand break processing > MRE11-RAD50-NBS1 (MRN) complex
